Organism: Anaerorhabdus furcosa. Proteins placed by automatic annotation (unreviewed entries).

Sub-pathway: L-histidine from 5-phospho-alpha-D-ribose 1-diphosphate
Step 8 of 9: histidinol-phosphatase (EC 3.1.3.15). Genes: SAMN02745191_0208 (A0A1T4K0C1)
  L-histidinol phosphate + H2O = L-histidinol + phosphate [RHEA:14465]

Pathway: L-histidine biosynthesis (amino-acid biosynthesis) in Anaerorhabdus furcosa.
